MapMan bin: Phytohormone action > auxin > perception and signal transduction
Species: Hordeum vulgare
Database: MapMan bin assignment (PLAZA 5.0)
Identifier: 11.2.2
Parent bin: Phytohormone action > auxin
Child terms with annotated genes: Phytohormone action > auxin > perception and signal transduction > substrate adaptor of SCF ubiquitin ligase (TIR1/AFB) (7); Phytohormone action > auxin > perception and signal transduction > transcriptional repressor (IAA/AUX) (27); Phytohormone action > auxin > perception and signal transduction > transcriptional co-repressor (TPL/TPR) (3); Phytohormone action > auxin > perception and signal transduction > signal mediator (ARF7/ARF19) (4)

Phytohormone action > auxin > perception and signal transduction > substrate adaptor of SCF ubiquitin ligase (TIR1/AFB) (7):
- Horvu_MOREX_4H01G472100
- Horvu_MOREX_6H01G483100
- Horvu_MOREX_2H01G422700
- Horvu_MOREX_5H01G442400
- Horvu_MOREX_1H01G139800
- Horvu_MOREX_4H01G456100
- Horvu_MOREX_7H01G201900

Phytohormone action > auxin > perception and signal transduction > transcriptional repressor (IAA/AUX) (27):
Horvu_MOREX_1H01G115900, Horvu_MOREX_1H01G169800, Horvu_MOREX_1H01G192400, Horvu_MOREX_1H01G555800, Horvu_MOREX_2H01G697400, Horvu_MOREX_2H01G743200, Horvu_MOREX_3H01G124700, Horvu_MOREX_3H01G145900, Horvu_MOREX_3H01G202300, Horvu_MOREX_3H01G367500, Horvu_MOREX_3H01G422700, Horvu_MOREX_4H01G104700, Horvu_MOREX_4H01G104800, Horvu_MOREX_5H01G084000, Horvu_MOREX_5H01G084400, Horvu_MOREX_5H01G478800, Horvu_MOREX_5H01G552600, Horvu_MOREX_5H01G552900, Horvu_MOREX_5H01G557600, Horvu_MOREX_5H01G557900, Horvu_MOREX_5H01G627200, Horvu_MOREX_6H01G557500, Horvu_MOREX_6H01G579700, Horvu_MOREX_7H01G142600, Horvu_MOREX_7H01G440900,
Horvu_MOREX_7H01G473400, Horvu_MOREX_7H01G493500

Phytohormone action > auxin > perception and signal transduction > transcriptional co-repressor (TPL/TPR) (3):
Horvu_MOREX_3H01G231300, Horvu_MOREX_4H01G347400, Horvu_MOREX_7H01G386000

Phytohormone action > auxin > perception and signal transduction > signal mediator (ARF7/ARF19) (4):
Horvu_MOREX_6H01G135600, Horvu_MOREX_7H01G183600, Horvu_MOREX_7H01G313800, Horvu_MOREX_7H01G576300
